Organism: Guillardia theta CCMP2712. Proteins placed by automatic annotation (unreviewed entries).

Member: very-long-chain (3R)-3-hydroxyacyl-CoA dehydratase (EC 4.2.1.134). Genes: GUITHDRAFT_105298 (L1JJF8)
  a very-long-chain (3R)-3-hydroxyacyl-CoA = a very-long-chain (2E)-enoyl-CoA + H2O [RHEA:45812]

Pathway: fatty acid biosynthesis (lipid metabolism) in Guillardia theta CCMP2712.
